One subsystem of EMBL GEMs Streptomyces sparsogenes ATCC 25498, a genome-scale metabolic model of Streptomyces sparsogenes ATCC 25498: 128 reactions and 64 genes.
The model file names no subsystems; reactions are grouped by the subsystem or pathway that their identifiers have in BiGG, VMH, KEGG or MetaCyc, so a group may be only a fragment of its pathway.

1. 3-oxoacyl-[acyl-carrier-protein] reductase (n-C4:0), EC 1.1.1.100
   Acetoacetyl-ACP + H+ + Nicotinamide adenine dinucleotide phosphate - reduced <=> (3R)-3-Hydroxyacyl-[acyl-carrier protein] + Nicotinamide adenine dinucleotide phosphate  (cytosol)
   Genes: WP_065959830.1 or WP_065959884.1 or WP_065963549.1 or WP_065963659.1

2. 3-hydroxyacyl-[acyl-carrier-protein] dehydratase (n-C4:0), EC 4.2.1.58
   (3R)-3-Hydroxyacyl-[acyl-carrier protein] => But-2-enoyl-[acyl-carrier protein] + H2O  (cytosol)
   Genes: WP_076972152.1

3. Enoyl-[acyl-carrier-protein] reductase (NADH) (n-C4:0), EC 2.3.1.-
   But-2-enoyl-[acyl-carrier protein] + H+ + Nicotinamide adenine dinucleotide - reduced => Butyryl-ACP (n-C4:0ACP) + Nicotinamide adenine dinucleotide  (cytosol)
   Genes: WP_065967501.1

4. 3-oxoacyl-[acyl-carrier-protein] synthase (n-C6:0), EC 2.3.1.86
   Butyryl-ACP (n-C4:0ACP) + H+ + Malonyl-[acyl-carrier protein] => 3-Oxohexanoyl-[acyl-carrier protein] + Acyl carrier protein + CO2  (cytosol)
   Genes: WP_065958913.1 or WP_065967651.1 or WP_065967889.1 or WP_079151388.1

5. 3-oxoacyl-[acyl-carrier-protein] reductase (n-C6:0), EC 2.3.1.86
   3-Oxohexanoyl-[acyl-carrier protein] + H+ + Nicotinamide adenine dinucleotide phosphate - reduced <=> (R)-3-Hydroxyhexanoyl-[acyl-carrier protein] + Nicotinamide adenine dinucleotide phosphate  (cytosol)
   Genes: WP_065959830.1 or WP_065959884.1 or WP_065963549.1 or WP_065963659.1

6. 3-hydroxyacyl-[acyl-carrier-protein] dehydratase (n-C6:0), EC 4.2.1.59
   (R)-3-Hydroxyhexanoyl-[acyl-carrier protein] => H2O + Trans-Hex-2-enoyl-[acyl-carrier protein]  (cytosol)
   Genes: WP_076972152.1

7. Enoyl-[acyl-carrier-protein] reductase (NADH) (n-C6:0), EC 2.3.1.-
   H+ + Nicotinamide adenine dinucleotide - reduced + Trans-Hex-2-enoyl-[acyl-carrier protein] => Hexanoyl-ACP (n-C6:0ACP) + Nicotinamide adenine dinucleotide  (cytosol)
   Genes: WP_065967501.1

8. 3-oxoacyl-[acyl-carrier-protein] synthase (n-C8:0), EC 2.3.1.86
   H+ + Hexanoyl-ACP (n-C6:0ACP) + Malonyl-[acyl-carrier protein] => 3-Oxooctanoyl-[acyl-carrier protein] + Acyl carrier protein + CO2  (cytosol)
   Genes: WP_065958913.1 or WP_065967651.1 or WP_065967889.1 or WP_079151388.1

9. 3-oxoacyl-[acyl-carrier-protein] reductase (n-C8:0), EC 2.3.1.86
   3-Oxooctanoyl-[acyl-carrier protein] + H+ + Nicotinamide adenine dinucleotide phosphate - reduced <=> (R)-3-Hydroxyoctanoyl-[acyl-carrier protein] + Nicotinamide adenine dinucleotide phosphate  (cytosol)
   Genes: WP_065959830.1 or WP_065959884.1 or WP_065963549.1 or WP_065963659.1

10. 3-hydroxyacyl-[acyl-carrier-protein] dehydratase (n-C8:0), EC 4.2.1.59
   (R)-3-Hydroxyoctanoyl-[acyl-carrier protein] => H2O + Trans-Oct-2-enoyl-[acyl-carrier protein]  (cytosol)
   Genes: WP_076972152.1

11. Enoyl-[acyl-carrier-protein] reductase (NADH) (n-C8:0), EC 2.3.1.-
   H+ + Nicotinamide adenine dinucleotide - reduced + Trans-Oct-2-enoyl-[acyl-carrier protein] => Nicotinamide adenine dinucleotide + Octanoyl-ACP (n-C8:0ACP)  (cytosol)
   Genes: WP_065967501.1

12. 3-oxoacyl-[acyl-carrier-protein] synthase (n-C10:0), EC 2.3.1.86
   H+ + Malonyl-[acyl-carrier protein] + Octanoyl-ACP (n-C8:0ACP) => 3-Oxodecanoyl-[acyl-carrier protein] + Acyl carrier protein + CO2  (cytosol)
   Genes: WP_065958913.1 or WP_065967651.1 or WP_065967889.1 or WP_079151388.1

13. 3-oxoacyl-[acyl-carrier-protein] reductase (n-C10:0), EC 2.3.1.86
   3-Oxodecanoyl-[acyl-carrier protein] + H+ + Nicotinamide adenine dinucleotide phosphate - reduced <=> (R)-3-Hydroxydecanoyl-[acyl-carrier protein] + Nicotinamide adenine dinucleotide phosphate  (cytosol)
   Genes: WP_065959830.1 or WP_065959884.1 or WP_065963549.1 or WP_065963659.1

14. 3-hydroxyacyl-[acyl-carrier-protein] dehydratase (n-C10:0), EC 4.2.1.59
   (R)-3-Hydroxydecanoyl-[acyl-carrier protein] => H2O + Trans-Dec-2-enoyl-[acyl-carrier protein]  (cytosol)
   Genes: WP_076972152.1

15. Enoyl-[acyl-carrier-protein] reductase (NADH) (n-C10:0), EC 2.3.1.-
   H+ + Nicotinamide adenine dinucleotide - reduced + Trans-Dec-2-enoyl-[acyl-carrier protein] => Decanoyl-ACP (n-C10:0ACP) + Nicotinamide adenine dinucleotide  (cytosol)
   Genes: WP_065967501.1

16. 3-oxoacyl-[acyl-carrier-protein] synthase (n-C12:0), EC 2.3.1.86
   Decanoyl-ACP (n-C10:0ACP) + H+ + Malonyl-[acyl-carrier protein] => 3-Oxododecanoyl-[acyl-carrier protein] + Acyl carrier protein + CO2  (cytosol)
   Genes: WP_065958913.1 or WP_065967651.1 or WP_065967889.1 or WP_079151388.1

17. 3-oxoacyl-[acyl-carrier-protein] reductase (n-C12:0), EC 2.3.1.86
   3-Oxododecanoyl-[acyl-carrier protein] + H+ + Nicotinamide adenine dinucleotide phosphate - reduced <=> (R)-3-Hydroxydodecanoyl-[acyl-carrier protein] + Nicotinamide adenine dinucleotide phosphate  (cytosol)
   Genes: WP_065959830.1 or WP_065959884.1 or WP_065963549.1 or WP_065963659.1

18. 3-hydroxyacyl-[acyl-carrier-protein] dehydratase (n-C12:0), EC 4.2.1.59
   (R)-3-Hydroxydodecanoyl-[acyl-carrier protein] => H2O + Trans-Dodec-2-enoyl-[acyl-carrier protein]  (cytosol)
   Genes: WP_076972152.1

19. Enoyl-[acyl-carrier-protein] reductase (NADH) (n-C12:0), EC 2.3.1.-
   H+ + Nicotinamide adenine dinucleotide - reduced + Trans-Dodec-2-enoyl-[acyl-carrier protein] => Dodecanoyl-ACP (n-C12:0ACP) + Nicotinamide adenine dinucleotide  (cytosol)
   Genes: WP_065967501.1

20. 3-oxoacyl-[acyl-carrier-protein] synthase (n-C14:0), EC 2.3.1.86
   Dodecanoyl-ACP (n-C12:0ACP) + H+ + Malonyl-[acyl-carrier protein] => 3-Oxotetradecanoyl-[acyl-carrier protein] + Acyl carrier protein + CO2  (cytosol)
   Genes: WP_065958913.1 or WP_065967651.1 or WP_065967889.1 or WP_079151388.1

21. 3-oxoacyl-[acyl-carrier-protein] reductase (n-C14:0), EC 2.3.1.86
   3-Oxotetradecanoyl-[acyl-carrier protein] + H+ + Nicotinamide adenine dinucleotide phosphate - reduced <=> (R)-3-Hydroxytetradecanoyl-[acyl-carrier protein] + Nicotinamide adenine dinucleotide phosphate  (cytosol)
   Genes: WP_065959830.1 or WP_065959884.1 or WP_065963549.1 or WP_065963659.1

22. 3-hydroxyacyl-[acyl-carrier-protein] dehydratase (n-C14:0), EC 4.2.1.59
   (R)-3-Hydroxytetradecanoyl-[acyl-carrier protein] => H2O + Trans-Tetradec-2-enoyl-[acyl-carrier protein]  (cytosol)
   Genes: WP_076972152.1

23. Enoyl-[acyl-carrier-protein] reductase (NADH) (n-C14:0), EC 2.3.1.-
   H+ + Nicotinamide adenine dinucleotide - reduced + Trans-Tetradec-2-enoyl-[acyl-carrier protein] => Myristoyl-ACP (n-C14:0ACP) + Nicotinamide adenine dinucleotide  (cytosol)
   Genes: WP_065967501.1

24. 3-oxoacyl-[acyl-carrier-protein] synthase (n-C16:0), EC 2.3.1.86
   H+ + Malonyl-[acyl-carrier protein] + Myristoyl-ACP (n-C14:0ACP) => 3-Oxohexadecanoyl-[acyl-carrier protein] + Acyl carrier protein + CO2  (cytosol)
   Genes: WP_065958913.1 or WP_065967651.1 or WP_065967889.1 or WP_079151388.1

25. 3-oxoacyl-[acyl-carrier-protein] reductase (n-C16:0), EC 2.3.1.86
   3-Oxohexadecanoyl-[acyl-carrier protein] + H+ + Nicotinamide adenine dinucleotide phosphate - reduced <=> R-3-hydroxypalmitoyl-[acyl-carrier protein] + Nicotinamide adenine dinucleotide phosphate  (cytosol)
   Genes: WP_065959830.1 or WP_065959884.1 or WP_065963549.1 or WP_065963659.1

26. 3-hydroxyacyl-[acyl-carrier-protein] dehydratase (n-C16:0), EC 4.2.1.59
   R-3-hydroxypalmitoyl-[acyl-carrier protein] => H2O + Trans-Hexadec-2-enoyl-[acyl-carrier protein]  (cytosol)
   Genes: WP_076972152.1

27. Enoyl-[acyl-carrier-protein] reductase (NADH) (n-C16:0), EC 1.3.1.9
   H+ + Nicotinamide adenine dinucleotide - reduced + Trans-Hexadec-2-enoyl-[acyl-carrier protein] => Nicotinamide adenine dinucleotide + Palmitoyl-ACP (n-C16:0ACP)  (cytosol)
   Genes: WP_065967501.1

28. 3-oxoacyl-[acyl-carrier-protein] synthase (n-C18:0), EC 2.3.1.41
   H+ + Malonyl-[acyl-carrier protein] + Palmitoyl-ACP (n-C16:0ACP) => 3-Oxooctadecanoyl-[acyl-carrier protein] + Acyl carrier protein + CO2  (cytosol)
   Genes: WP_065958913.1 or WP_065967651.1 or WP_065967889.1 or WP_079151388.1

29. 3-oxoacyl-[acyl-carrier-protein] reductase (n-C18:0), EC 1.1.1.100
   3-Oxooctadecanoyl-[acyl-carrier protein] + H+ + Nicotinamide adenine dinucleotide phosphate - reduced <=> (R)-3-Hydroxyoctadecanoyl-[acyl-carrier protein] + Nicotinamide adenine dinucleotide phosphate  (cytosol)
   Genes: WP_065959830.1 or WP_065959884.1 or WP_065963549.1 or WP_065963659.1

30. 3-hydroxyacyl-[acyl-carrier-protein] dehydratase (n-C18:0), EC 4.2.1.61
   (R)-3-Hydroxyoctadecanoyl-[acyl-carrier protein] => H2O + Trans-octadec-2-enoyl-[acyl-carrier protein]  (cytosol)
   Genes: WP_076972152.1

31. Enoyl-[acyl-carrier-protein] reductase (NADH) (n-C18:0), EC 1.3.1.9
   H+ + Nicotinamide adenine dinucleotide - reduced + Trans-octadec-2-enoyl-[acyl-carrier protein] => Nicotinamide adenine dinucleotide + Octadecanoyl-ACP (n-C18:0ACP)  (cytosol)
   Genes: WP_065967501.1

32. Acyl-[acyl-carrier-protein] synthetase (n-C14:0), EC 6.2.1.20
   Acyl carrier protein + ATP + Tetradecanoate (n-C14:0) => AMP + Myristoyl-ACP (n-C14:0ACP) + Diphosphate  (cytosol)
   Genes: WP_065962834.1

33. Fatty-acyl-ACP hydrolase, EC 3.1.2.14
   H2O + Myristoyl-ACP (n-C14:0ACP) => Acyl carrier protein + H+ + Tetradecanoate (n-C14:0)  (cytosol)
   Genes: WP_065959205.1 and WP_065962938.1

34. Acyl-[acyl-carrier-protein] synthetase  (n-C14:1), EC 6.2.1.20
   Acyl carrier protein + ATP + Tetradecenoate (n-C14:1) => AMP + Diphosphate + Cis-tetradec-7-enoyl-[acyl-carrier protein] (n-C14:1)  (cytosol)
   Genes: WP_065962834.1

35. 3-oxoacyl-[acyl-carrier-protein] synthase (n-C16:1), EC 2.3.1.41
   H+ + Malonyl-[acyl-carrier protein] + Cis-tetradec-7-enoyl-[acyl-carrier protein] (n-C14:1) => 3-oxo-cis-palm-9-eoyl-[acyl-carrier protein] + Acyl carrier protein + CO2  (cytosol)
   Genes: WP_065958913.1 or WP_065967651.1 or WP_065967889.1

36. 3-oxoacyl-[acyl-carrier-protein] reductase (n-C16:1), EC 1.1.1.100
   3-oxo-cis-palm-9-eoyl-[acyl-carrier protein] + H+ + Nicotinamide adenine dinucleotide phosphate - reduced => (R)-3-hydroxy-cis-palm-9-eoyl-[acyl-carrier protein] + Nicotinamide adenine dinucleotide phosphate  (cytosol)
   Genes: WP_065959830.1 or WP_065959884.1 or WP_065963549.1 or WP_065963659.1

37. 3-hydroxyacyl-[acyl-carrier-protein] dehydratase (n-C16:1), EC 4.2.1.61
   (R)-3-hydroxy-cis-palm-9-eoyl-[acyl-carrier protein] => H2O + Trans-3-cis-9-palmitoleoyl-[acyl-carrier protein]  (cytosol)
   Genes: WP_076972152.1

38. Enoyl-[acyl-carrier-protein] reductase (NADH) (n-C16:1), EC 1.3.1.9
   H+ + Nicotinamide adenine dinucleotide - reduced + Trans-3-cis-9-palmitoleoyl-[acyl-carrier protein] => Cis-hexadec-9-enoyl-[acyl-carrier protein] (n-C16:1) + Nicotinamide adenine dinucleotide  (cytosol)
   Genes: WP_065967501.1

39. 3-oxoacyl-[acyl-carrier-protein] synthase (n-C18:1), EC 2.3.1.179
   H+ + Cis-hexadec-9-enoyl-[acyl-carrier protein] (n-C16:1) + Malonyl-[acyl-carrier protein] => 3-oxo-cis-vacc-11-enoyl-[acyl-carrier protein] + Acyl carrier protein + CO2  (cytosol)
   Genes: WP_065958913.1 or WP_065967651.1 or WP_065967889.1 or WP_079151388.1

40. 3-oxoacyl-[acyl-carrier-protein] reductase (n-C18:1), EC 1.1.1.100
   3-oxo-cis-vacc-11-enoyl-[acyl-carrier protein] + H+ + Nicotinamide adenine dinucleotide phosphate - reduced => (R)-3-hydroxy-cis-vacc-11-enoyl-[acyl-carrier protein] + Nicotinamide adenine dinucleotide phosphate  (cytosol)
   Genes: WP_065959830.1 or WP_065959884.1 or WP_065963549.1 or WP_065963659.1

41. 3-hydroxyacyl-[acyl-carrier-protein] dehydratase (n-C18:1), EC 4.2.1.61
   (R)-3-hydroxy-cis-vacc-11-enoyl-[acyl-carrier protein] => H2O + Trans-3-cis-11-vacceoyl-[acyl-carrier protein]  (cytosol)
   Genes: WP_076972152.1

42. Enoyl-[acyl-carrier-protein] reductase (NADH) (n-C18:1), EC 1.3.1.9
   H+ + Nicotinamide adenine dinucleotide - reduced + Trans-3-cis-11-vacceoyl-[acyl-carrier protein] => Nicotinamide adenine dinucleotide + Cis-octadec-11-enoyl-[acyl-carrier protein] (n-C18:1)  (cytosol)
   Genes: WP_065967501.1

43. Acyl-[acyl-carrier-protein] synthetase  (n-C16:0), EC 6.2.1.20
   Acyl carrier protein + ATP + Hexadecanoate (n-C16:0) => AMP + Palmitoyl-ACP (n-C16:0ACP) + Diphosphate  (cytosol)
   Genes: WP_065962834.1

44. Fatty-acyl-ACP hydrolase, EC 3.1.2.14
   H2O + Palmitoyl-ACP (n-C16:0ACP) => Acyl carrier protein + H+ + Hexadecanoate (n-C16:0)  (cytosol)
   Genes: WP_065959205.1 and WP_065962938.1

45. Acyl-[acyl-carrier-protein] synthetase  (n-C16:1)
   Acyl carrier protein + ATP + Hexadecenoate (n-C16:1) => AMP + Cis-hexadec-9-enoyl-[acyl-carrier protein] (n-C16:1) + Diphosphate  (cytosol)
   Genes: WP_065962834.1

46. Fatty-acyl-ACP hydrolase, EC 3.1.2.14
   H2O + Cis-hexadec-9-enoyl-[acyl-carrier protein] (n-C16:1) => Acyl carrier protein + H+ + Hexadecenoate (n-C16:1)  (cytosol)
   Genes: WP_065959205.1 and WP_065962938.1

47. Acyl-[acyl-carrier-protein] synthetase  (n-C18:1)
   Acyl carrier protein + ATP + Octadecenoate (n-C18:1) => AMP + Cis-octadec-11-enoyl-[acyl-carrier protein] (n-C18:1) + Diphosphate  (cytosol)
   Genes: WP_065962834.1

48. Acyl-[acyl-carrier-protein] synthetase  (n-C18:0), EC 6.2.1.20
   Acyl carrier protein + ATP + Octadecanoate (n-C18:0) => AMP + Octadecanoyl-ACP (n-C18:0ACP) + Diphosphate  (cytosol)
   Genes: WP_065962834.1

49. Acyl-[acyl-carrier-protein] synthetase  (n-C12:0), EC 6.2.1.
   Acyl carrier protein + ATP + Dodecanoate (n-C12:0) => AMP + Dodecanoyl-ACP (n-C12:0ACP) + Diphosphate  (cytosol)
   Genes: WP_065962834.1

50. Fatty-acyl-ACP hydrolase, EC 3.1.2.21
   Dodecanoyl-ACP (n-C12:0ACP) + H2O => Acyl carrier protein + Dodecanoate (n-C12:0) + H+  (cytosol)
   Genes: WP_065959205.1 and WP_065962938.1

51. Acyl-[acyl-carrier-protein] synthetase  (n-C10:0), EC 6.2.1.20
   Acyl carrier protein + ATP + Decanoate (n-C10:0) => AMP + Decanoyl-ACP (n-C10:0ACP) + Diphosphate  (cytosol)
   Genes: WP_065962834.1

52. Acyl-[acyl-carrier-protein] synthetase  (n-C8:0), EC 6.2.1.
   Acyl carrier protein + ATP + Octanoate (n-C8:0) => AMP + Octanoyl-ACP (n-C8:0ACP) + Diphosphate  (cytosol)
   Genes: WP_065962834.1

53. Fatty-acyl-ACP hydrolase, EC 3.1.2.14
   H2O + Cis-tetradec-7-enoyl-[acyl-carrier protein] (n-C14:1) => Acyl carrier protein + H+ + Tetradecenoate (n-C14:1)  (cytosol)
   Genes: WP_065959205.1 and WP_065962938.1

54. Trans-2-decenoyl-ACP isomerase
   Trans-Dec-2-enoyl-[acyl-carrier protein] <=> Cis-dec-3-enoyl-[acyl-carrier protein] (n-C10:1)  (cytosol)

55. 3-oxoacyl-[acyl-carrier-protein] synthase (n-C12:1), EC 2.3.1.41
   Cis-dec-3-enoyl-[acyl-carrier protein] (n-C10:1) + H+ + Malonyl-[acyl-carrier protein] => 3-oxo-cis-dodec-5-enoyl-[acyl-carrier protein] + Acyl carrier protein + CO2  (cytosol)
   Genes: WP_065958913.1 or WP_065967651.1 or WP_065967889.1

56. 3-oxoacyl-[acyl-carrier-protein] reductase (n-C12:1), EC 1.1.1.100
   3-oxo-cis-dodec-5-enoyl-[acyl-carrier protein] + H+ + Nicotinamide adenine dinucleotide phosphate - reduced => (R)-3-hydroxy-cis-dodec-5-enoyl-[acyl-carrier protein] + Nicotinamide adenine dinucleotide phosphate  (cytosol)
   Genes: WP_065959830.1 or WP_065959884.1 or WP_065963549.1 or WP_065963659.1

57. 3-hydroxyacyl-[acyl-carrier-protein] dehydratase (n-C12:1), EC 4.2.1.61
   (R)-3-hydroxy-cis-dodec-5-enoyl-[acyl-carrier protein] => H2O + Trans-3-cis-5-dodecenoyl-[acyl-carrier protein]  (cytosol)
   Genes: WP_076972152.1

58. Enoyl-[acyl-carrier-protein] reductase (NADH) (n-C12:1), EC 1.3.1.9
   H+ + Nicotinamide adenine dinucleotide - reduced + Trans-3-cis-5-dodecenoyl-[acyl-carrier protein] => Cis-dodec-5-enoyl-[acyl-carrier protein] (n-C12:1) + Nicotinamide adenine dinucleotide  (cytosol)
   Genes: WP_065967501.1

59. 3-oxoacyl-[acyl-carrier-protein] synthase (n-C14:1), EC 2.3.1.41
   Cis-dodec-5-enoyl-[acyl-carrier protein] (n-C12:1) + H+ + Malonyl-[acyl-carrier protein] => 3-oxo-cis-myristol-7-eoyl-[acyl-carrier protein] + Acyl carrier protein + CO2  (cytosol)
   Genes: WP_065958913.1 or WP_065967651.1 or WP_065967889.1

60. 3-oxoacyl-[acyl-carrier-protein] reductase (n-C14:1), EC 1.1.1.100
   3-oxo-cis-myristol-7-eoyl-[acyl-carrier protein] + H+ + Nicotinamide adenine dinucleotide phosphate - reduced => (R)-3-hydroxy-cis-myristol-7-eoyl-[acyl-carrier protein] + Nicotinamide adenine dinucleotide phosphate  (cytosol)
   Genes: WP_065959830.1 or WP_065959884.1 or WP_065963549.1 or WP_065963659.1

61. 3-hydroxyacyl-[acyl-carrier-protein] dehydratase (n-C14:1), EC 4.2.1.61
   (R)-3-hydroxy-cis-myristol-7-eoyl-[acyl-carrier protein] => H2O + Trans-3-cis-7-myristoleoyl-[acyl-carrier protein]  (cytosol)
   Genes: WP_076972152.1

62. Enoyl-[acyl-carrier-protein] reductase (NADH) (n-C14:1), EC 1.3.1.9
   H+ + Nicotinamide adenine dinucleotide - reduced + Trans-3-cis-7-myristoleoyl-[acyl-carrier protein] => Nicotinamide adenine dinucleotide + Cis-tetradec-7-enoyl-[acyl-carrier protein] (n-C14:1)  (cytosol)
   Genes: WP_065967501.1

63. D-alanine-D-alanine ligase (reversible), EC 6.3.2.4
   2 D-Alanine + ATP <=> ADP + D-Alanyl-D-alanine + H+ + Phosphate  (cytosol)
   Genes: WP_065958554.1 or WP_065965122.1

64. UDP-N-acetylmuramoyl-L-alanyl-D-glutamyl-meso-2,6-diaminopimeloyl-D-alanyl-D-alanine synthetase, EC 6.3.2.10
   D-Alanyl-D-alanine + ATP + UDP-N-acetylmuramoyl-L-alanyl-D-gamma-glutamyl-meso-2,6-diaminopimelate => ADP + H+ + Phosphate + UDP-N-acetylmuramoyl-L-alanyl-D-glutamyl-meso-2,6-diaminopimeloyl-D-alanyl-D-alanine  (cytosol)
   Genes: WP_065958557.1

65. Phospho-N-acetylmuramoyl-pentapeptide-transferase (meso-2,6-diaminopimelate), EC 2.7.8.13
   Undecaprenyl phosphate + UDP-N-acetylmuramoyl-L-alanyl-D-glutamyl-meso-2,6-diaminopimeloyl-D-alanyl-D-alanine => Undecaprenyl-diphospho-N-acetylmuramoyl-L-alanyl-D-glutamyl-meso-2,6-diaminopimeloyl-D-alanyl-D-alanine + UMP  (cytosol)
   Genes: WP_065958623.1

66. UDP-N-acetylglucosamine-N-acetylmuramyl-(pentapeptide)pyrophosphoryl-undecaprenol N-acetylglucosamine transferase, EC 2.4.1.227
   UDP-N-acetyl-D-glucosamine + Undecaprenyl-diphospho-N-acetylmuramoyl-L-alanyl-D-glutamyl-meso-2,6-diaminopimeloyl-D-alanyl-D-alanine => H+ + Undecaprenyl-diphospho-N-acetylmuramoyl-(N-acetylglucosamine)-L-ala-D-glu-meso-2,6-diaminopimeloyl-D-ala-D-ala + UDP  (cytosol)
   Genes: WP_065958555.1 or WP_065959729.1

67. PBP substrate translocator
   Undecaprenyl-diphospho-N-acetylmuramoyl-(N-acetylglucosamine)-L-ala-D-glu-meso-2,6-diaminopimeloyl-D-ala-D-ala [cytosol] <=> Undecaprenyl-diphospho-N-acetylmuramoyl-(N-acetylglucosamine)-L-ala-D-glu-meso-2,6-diaminopimeloyl-D-ala-D-ala [extracellular space]
   Genes: WP_065966734.1

68. Murein polymerizing transglycosylase 2 (three linked units)
   Two linked disacharide pentapeptide murein units (uncrosslinked, middle of chain) + Undecaprenyl-diphospho-N-acetylmuramoyl-(N-acetylglucosamine)-L-ala-D-glu-meso-2,6-diaminopimeloyl-D-ala-D-ala => H+ + Three linked disacharide pentapeptide murein units (uncrosslinked, middle of chain) + Undecaprenyl diphosphate  (extracellular space)
   Genes: WP_065959988.1

69. Murein crosslinking transpeptidase 1A:(A2pm->D-ala) (periplasm)
   Three linked disacharide pentapeptide murein units (uncrosslinked, middle of chain) => 2 D-Alanine + Three disacharide linked murein units (pentapeptide crosslinked tetrapeptide (A2pm->D-ala) tetrapeptide corsslinked tetrapeptide (A2pm->D-ala)) (middle of chain)  (extracellular space)
   Genes: WP_065959988.1

70. Murein D,D-carboxypeptidase (murein5px4px4p) (periplasm), EC 3.4.16.4
   H2O + Three disacharide linked murein units (pentapeptide crosslinked tetrapeptide (A2pm->D-ala) tetrapeptide corsslinked tetrapeptide (A2pm->D-ala)) (middle of chain) => D-Alanine + Three disacharide linked murein units (tetrapeptide crosslinked tetrapeptide (A2pm->D-ala) & tetrapeptide corsslinked tetrapeptide (A2pm->D-ala)) (middle of chain)  (extracellular space)
   Genes: WP_065966506.1

71. Murein polymerizing transglycosylase
   2 Undecaprenyl-diphospho-N-acetylmuramoyl-(N-acetylglucosamine)-L-ala-D-glu-meso-2,6-diaminopimeloyl-D-ala-D-ala => 2 H+ + Two linked disacharide pentapeptide murein units (uncrosslinked, middle of chain) + 2 Undecaprenyl diphosphate  (extracellular space)
   Genes: WP_065959988.1

72. Murein crosslinking transpeptidase 1A:(A2pm->D-ala) (periplasm)
   Two linked disacharide pentapeptide murein units (uncrosslinked, middle of chain) => D-Alanine + Two disacharide linked murein units, pentapeptide crosslinked tetrapeptide (A2pm->D-ala) (middle of chain)  (extracellular space)
   Genes: WP_065959988.1

73. Murein D,D-carboxypeptidase (murein5px4p) (periplasm), EC 3.4.16.4
   H2O + Two disacharide linked murein units, pentapeptide crosslinked tetrapeptide (A2pm->D-ala) (middle of chain) => D-Alanine + Two disacharide linked murein units, tetrapeptide corsslinked tetrapeptide (A2pm->D-ala) (middle of chain)  (extracellular space)
   Genes: WP_065966506.1

74. Murein crosslinking transpeptidase 1B:(A2pm->A2pm) (periplasm)
   Two linked disacharide pentapeptide murein units (uncrosslinked, middle of chain) => D-Alanyl-D-alanine + Two disacharide linked murein units, pentapeptide corsslinked tripeptide (A2pm->A2pm) (middle of chain)  (extracellular space)
   Genes: WP_065959988.1

75. Murein D,D-carboxypeptidase (murein5p5p) (periplasm), EC 3.4.16.4
   H2O + Two linked disacharide pentapeptide murein units (uncrosslinked, middle of chain) => D-Alanine + Two linked disacharide pentapeptide and tetrapeptide murein units (uncrosslinked, middle of chain)  (extracellular space)
   Genes: WP_065966506.1

76. Murein D,D-carboxypeptidase (murein5p4p) (periplasm), EC 3.4.16.4
   H2O + Two linked disacharide pentapeptide and tetrapeptide murein units (uncrosslinked, middle of chain) => D-Alanine + Two linked disacharide tetrapeptide murein units (uncrosslinked, middle of chain)  (extracellular space)
   Genes: WP_065966506.1

77. Ethanolamine ammonia-lyase, EC 4.3.1.7
   Ethanolamine => Acetaldehyde + Ammonium  (cytosol)

78. Fatty-acid-CoA ligase (decanoate transport via vectoral Co-A coupling)
   ATP [cytosol] + Coenzyme A [cytosol] + Decanoate (n-C10:0) [periplasm] + H+ [periplasm] => AMP [cytosol] + Decanoyl-CoA (n-C10:0CoA) [cytosol] + H+ [cytosol] + Diphosphate [cytosol]
   Genes: WP_065957928.1 or WP_065960892.1 or WP_065961811.1 or WP_065963145.1 or WP_079151171.1 or WP_079151355.1

79. Fatty-acid-CoA thioesterase (decanoate), EC 3.1.2.2
   Decanoyl-CoA (n-C10:0CoA) + H2O => Coenzyme A + Decanoate (n-C10:0) + H+  (cytosol)
   Genes: WP_065959595.1

80. Fatty-acid-CoA ligase (dodecanoate transport via vectoral Co-A coupling)
   ATP [cytosol] + Coenzyme A [cytosol] + Dodecanoate (n-C12:0) [periplasm] + H+ [periplasm] => AMP [cytosol] + Dodecanoyl-CoA (n-C12:0CoA) [cytosol] + H+ [cytosol] + Diphosphate [cytosol]
   Genes: WP_065957928.1 or WP_065960892.1 or WP_065961811.1 or WP_065963145.1 or WP_079151171.1 or WP_079151355.1

81. Fatty-acid-CoA thioesterase (dodecanoate), EC 3.1.2.2
   Dodecanoyl-CoA (n-C12:0CoA) + H2O => Coenzyme A + Dodecanoate (n-C12:0) + H+  (cytosol)
   Genes: WP_065959595.1

82. Fatty-acid-CoA ligase (tetradecanoate transport via vectoral Co-A coupling)
   ATP [cytosol] + Coenzyme A [cytosol] + H+ [periplasm] + Tetradecanoate (n-C14:0) [periplasm] => AMP [cytosol] + H+ [cytosol] + Diphosphate [cytosol] + Tetradecanoyl-CoA (n-C14:0CoA) [cytosol]
   Genes: WP_065957928.1 or WP_065960892.1 or WP_065961811.1 or WP_065963145.1 or WP_079151171.1 or WP_079151355.1

83. Fatty-acid-CoA thioesterase (tetradecanoate), EC 3.1.2.2
   H2O + Tetradecanoyl-CoA (n-C14:0CoA) => Coenzyme A + H+ + Tetradecanoate (n-C14:0)  (cytosol)
   Genes: WP_065959595.1 or WP_065960299.1

84. Fatty-acid-CoA ligase (tetradecenoate transport via vectoral Co-A coupling)
   ATP [cytosol] + Coenzyme A [cytosol] + H+ [periplasm] + Tetradecenoate (n-C14:1) [periplasm] => AMP [cytosol] + H+ [cytosol] + Diphosphate [cytosol] + Tetradecenoyl-CoA (n-C14:1CoA) [cytosol]
   Genes: WP_065957928.1 or WP_065961811.1 or WP_065963145.1 or WP_079151171.1

85. Fatty-acid-CoA thioesterase (tetradecenoate)
   H2O + Tetradecenoyl-CoA (n-C14:1CoA) => Coenzyme A + H+ + Tetradecenoate (n-C14:1)  (cytosol)
   Genes: WP_065959595.1

86. Fatty-acid-CoA ligase (hexadecanoate transport via vectoral Co-A coupling)
   ATP [cytosol] + Coenzyme A [cytosol] + H+ [periplasm] + Hexadecanoate (n-C16:0) [periplasm] => AMP [cytosol] + H+ [cytosol] + Palmitoyl-CoA (n-C16:0CoA) [cytosol] + Diphosphate [cytosol]
   Genes: WP_065957928.1 or WP_065960892.1 or WP_065961811.1 or WP_065963145.1 or WP_079151171.1 or WP_079151355.1

87. Fatty-acid-CoA thioesterase (hexadecanoate), EC 3.1.2.22
   H2O + Palmitoyl-CoA (n-C16:0CoA) => Coenzyme A + H+ + Hexadecanoate (n-C16:0)  (cytosol)
   Genes: WP_065959595.1 or WP_065960299.1

88. Fatty-acid-CoA ligase (hexadecenoate transport via vectoral Co-A coupling)
   ATP [cytosol] + Coenzyme A [cytosol] + H+ [periplasm] + Hexadecenoate (n-C16:1) [periplasm] => AMP [cytosol] + H+ [cytosol] + Hexadecenoyl-CoA (n-C16:1CoA) [cytosol] + Diphosphate [cytosol]
   Genes: WP_065957928.1 or WP_065961811.1 or WP_065963145.1 or WP_079151171.1

89. Fatty-acid-CoA thioesterase (hexadecenoate)
   H2O + Hexadecenoyl-CoA (n-C16:1CoA) => Coenzyme A + H+ + Hexadecenoate (n-C16:1)  (cytosol)
   Genes: WP_065959595.1 or WP_065960299.1

90. Fatty-acid-CoA ligase (octadecanoate transport via vectoral Co-A coupling)
   ATP [cytosol] + Coenzyme A [cytosol] + H+ [periplasm] + Octadecanoate (n-C18:0) [periplasm] => AMP [cytosol] + H+ [cytosol] + Diphosphate [cytosol] + Stearoyl-CoA (n-C18:0CoA) [cytosol]
   Genes: WP_065957928.1 or WP_065961811.1 or WP_065963145.1 or WP_079151171.1

91. Fatty-acid-CoA thioesterase (octadecanoate), EC 3.1.2.2
   H2O + Stearoyl-CoA (n-C18:0CoA) => Coenzyme A + H+ + Octadecanoate (n-C18:0)  (cytosol)
   Genes: WP_065959595.1

92. Fatty-acid-CoA ligase (octadecenoate transport via vectoral Co-A coupling)
   ATP [cytosol] + Coenzyme A [cytosol] + H+ [periplasm] + Octadecenoate (n-C18:1) [periplasm] => AMP [cytosol] + H+ [cytosol] + Octadecenoyl-CoA (n-C18:1CoA) [cytosol] + Diphosphate [cytosol]
   Genes: WP_065957928.1 or WP_065961811.1 or WP_065963145.1 or WP_079151171.1

93. Fatty-acid-CoA thioesterase (octadecenoate)
   H2O + Octadecenoyl-CoA (n-C18:1CoA) => Coenzyme A + H+ + Octadecenoate (n-C18:1)  (cytosol)
   Genes: WP_065959595.1

94. Fatty-acid-CoA ligase (hexanoate transport via vectoral Co-A coupling)
   ATP [cytosol] + Coenzyme A [cytosol] + H+ [periplasm] + Hexanoate (n-C6:0) [periplasm] => AMP [cytosol] + H+ [cytosol] + Hexanoyl-CoA (n-C6:0CoA) [cytosol] + Diphosphate [cytosol]
   Genes: WP_065957928.1 or WP_065960892.1 or WP_065961811.1 or WP_065963145.1 or WP_079151171.1 or WP_079151355.1

95. Fatty-acid-CoA thioesterase (hexanoate)
   H2O + Hexanoyl-CoA (n-C6:0CoA) => Coenzyme A + H+ + Hexanoate (n-C6:0)  (cytosol)
   Genes: WP_065959595.1

96. Fatty-acid-CoA ligase (octanoate transport via vectoral Co-A coupling)
   ATP [cytosol] + Coenzyme A [cytosol] + H+ [periplasm] + Octanoate (n-C8:0) [periplasm] => AMP [cytosol] + H+ [cytosol] + Octanoyl-CoA (n-C8:0CoA) [cytosol] + Diphosphate [cytosol]
   Genes: WP_065957928.1 or WP_065960892.1 or WP_065961811.1 or WP_065963145.1 or WP_079151171.1 or WP_079151355.1

97. Fatty-acid-CoA thioesterase (octanoate)
   H2O + Octanoyl-CoA (n-C8:0CoA) => Coenzyme A + H+ + Octanoate (n-C8:0)  (cytosol)
   Genes: WP_065959595.1

98. Glucosamine-1-phosphate N-acetyltransferase, EC 2.3.1.157
   Acetyl-CoA + D-Glucosamine 1-phosphate => N-Acetyl-D-glucosamine 1-phosphate + Coenzyme A + H+  (cytosol)
   Genes: WP_065965907.1 or WP_076970810.1

99. UDP-N-acetylglucosamine diphosphorylase, EC 2.7.7.23
   N-Acetyl-D-glucosamine 1-phosphate + H+ + UTP => Diphosphate + UDP-N-acetyl-D-glucosamine  (cytosol)
   Genes: WP_065965907.1 or WP_076970810.1

100. UDP-N-acetylglucosamine 1-carboxyvinyltransferase, EC 2.5.1.7
   Phosphoenolpyruvate + UDP-N-acetyl-D-glucosamine => Phosphate + UDP-N-acetyl-3-O-(1-carboxyvinyl)-D-glucosamine  (cytosol)
   Genes: WP_065960138.1 or WP_065965462.1

101. UDP-N-acetylenolpyruvoylglucosamine reductase, EC 1.3.1.98
   H+ + Nicotinamide adenine dinucleotide phosphate - reduced + UDP-N-acetyl-3-O-(1-carboxyvinyl)-D-glucosamine => Nicotinamide adenine dinucleotide phosphate + UDP-N-acetylmuramate  (cytosol)
   Genes: WP_065962941.1

102. UDP-N-acetylmuramoyl-L-alanine synthetase, EC 6.3.2.8
   L-Alanine + ATP + UDP-N-acetylmuramate => ADP + H+ + Phosphate + UDP-N-acetylmuramoyl-L-alanine  (cytosol)
   Genes: WP_065965561.1

103. UDP-N-acetylmuramoyl-L-alanyl-D-glutamate synthetase, EC 6.3.2.9
   ATP + D-Glutamate + UDP-N-acetylmuramoyl-L-alanine => ADP + H+ + Phosphate + UDP-N-acetylmuramoyl-L-alanyl-D-glutamate  (cytosol)
   Genes: WP_065958556.1

104. UDP-N-acetylmuramoyl-L-alanyl-D-glutamyl-meso-2,6-diaminopimelate synthetase, EC 6.3.2.13
   Meso-2,6-Diaminoheptanedioate + ATP + UDP-N-acetylmuramoyl-L-alanyl-D-glutamate => ADP + H+ + Phosphate + UDP-N-acetylmuramoyl-L-alanyl-D-gamma-glutamyl-meso-2,6-diaminopimelate  (cytosol)
   Genes: WP_065966873.1 or WP_079150750.1

105. Alpha-D-glucose cytidylyltransferase, EC 2.7.7.33
   CTP + D-Glucose 1-phosphate + H+ <=> Diphosphate + CDP-glucose  (cytosol)
   Genes: WP_079151448.1

106. CDP glucose 4 6 dehydratase, EC 4.2.1.45
   CDP-glucose => H2O + CDP-4-dehydro-6-deoxy-D-glucose  (cytosol)

107. CDP 4 dehydro 6 deoxyglucose reductase
   H+ + Nicotinamide adenine dinucleotide - reduced + CDP-4-dehydro-6-deoxy-D-glucose => H2O + Nicotinamide adenine dinucleotide + CDP-4-dehydro-3-6-dideoxy-D-glucose  (cytosol)

108. CDP abequose synthase
   H+ + Nicotinamide adenine dinucleotide - reduced + CDP-4-dehydro-3-6-dideoxy-D-glucose => Nicotinamide adenine dinucleotide + CDP-abequose  (cytosol)

109. Abequosyl transferase
   CDP-abequose + Undecaprenyl diphosphate galactose-rhamnose-mannose => CDP + H+ + Undecaprenyl diphosphate galactose-rhamnose-mannose-abequose  (cytosol)

110. O-antigen Acetyl-Transferase
   Acetyl-CoA + Undecaprenyl diphosphate galactose-rhamnose-mannose-abequose => Coenzyme A + Undecaprenyl diphosphate galactose-rhamnose-mannose-abequose-acetyl  (cytosol)

111. Glucose-1-phosphate thymidylyltransferase, EC 2.7.7.24
   DTTP + D-Glucose 1-phosphate + H+ => DTDPglucose + Diphosphate  (cytosol)
   Genes: WP_065967309.1 or WP_079151448.1

112. DTDPglucose 4,6-dehydratase, EC 4.2.1.46
   DTDPglucose => DTDP-4-dehydro-6-deoxy-D-glucose + H2O  (cytosol)
   Genes: WP_065958365.1 or WP_065967310.1 or WP_065967772.1

113. DTDP-4-dehydrorhamnose 3,5-epimerase, EC 5.1.3.13
   DTDP-4-dehydro-6-deoxy-D-glucose => DTDP-4-dehydro-6-deoxy-L-mannose  (cytosol)
   Genes: WP_065968086.1 or WP_065968363.1 or WP_065968376.1

114. DTDP-4-dehydrorhamnose reductase, EC 1.1.1.133
   DTDP-4-dehydro-6-deoxy-L-mannose + H+ + Nicotinamide adenine dinucleotide phosphate - reduced => DTDP-L-rhamnose + Nicotinamide adenine dinucleotide phosphate  (cytosol)
   Genes: WP_065968364.1

115. Rhamnosyl transferase
   DTDP-L-rhamnose + Undecaprenyl diphosphate galactose => DTDP + H+ + Undecaprenyl diphosphate galactose-rhamnose  (cytosol)

116. Mannosyl transferase
   GDP-D-mannose + Undecaprenyl diphosphate galactose-rhamnose => GDP + H+ + Undecaprenyl diphosphate galactose-rhamnose-mannose  (cytosol)

117. UTP-glucose-1-phosphate uridylyltransferase (irreversible), EC 2.7.7.9
   D-Glucose 1-phosphate + H+ + UTP => Diphosphate + UDPglucose  (cytosol)
   Genes: WP_065963471.1 or WP_065968366.1

118. UDPglucose 6-dehydrogenase, EC 1.1.1.22
   H2O + 2 Nicotinamide adenine dinucleotide + UDPglucose => 3 H+ + 2 Nicotinamide adenine dinucleotide - reduced + UDP-D-glucuronate  (cytosol)
   Genes: WP_065960313.1 or WP_065963137.1 or WP_065968057.1

119. Glutamine-fructose-6-phosphate transaminase, EC 2.6.1.16
   D-Fructose 6-phosphate + L-Glutamine => D-Glucosamine 6-phosphate + L-Glutamate  (cytosol)
   Genes: WP_065959608.1 or WP_065963062.1 or WP_065964294.1

120. Phosphoglucosamine mutase, EC 5.4.2.10
   D-Glucosamine 1-phosphate <=> D-Glucosamine 6-phosphate  (cytosol)

121. Glutamate racemase, EC 5.1.1.3
   D-Glutamate <=> L-Glutamate  (cytosol)
   Genes: WP_065967533.1

122. Murein D,D-carboxypeptidase (murein5p3p) (periplasm), EC 3.4.16.4
   H2O + Two linked disacharide pentapeptide and tripeptide murein units (uncrosslinked, middle of chain) => D-Alanine + Two linked disacharide tetrapeptide and tripeptide murein units (uncrosslinked, middle of chain)  (extracellular space)
   Genes: WP_065966506.1

123. Myo-inositol 1-phosphatase, EC 3.1.3.25
   H2O + 1D-myo-Inositol 1-phosphate => Myo-Inositol + Phosphate  (cytosol)
   Genes: WP_065964226.1 or WP_065965393.1 or WP_079151319.1

124. Undecaprenyl-diphosphatase
   H2O + Undecaprenyl diphosphate => H+ + Phosphate + Undecaprenyl phosphate  (cytosol)
   Genes: WP_065961271.1 or WP_065962428.1 or WP_065966790.1

125. Undecaprenol-phosphate galactosephosphotransferase
   2 H+ + Undecaprenyl phosphate + UDPgalactose => UMP + Undecaprenyl diphosphate galactose  (cytosol)

126. GDP-mannose mannosyl hydrolase
   GDP-D-mannose + H2O => GDP + H+ + D-Mannose  (cytosol)

127. GDP-mannose phyrophosphatase, EC 3.6.1.21
   GDP-D-mannose + H2O => GMP + 2 H+ + D-Mannose 1-phosphate  (cytosol)

128. Mannose-1-phosphate guanylyltransferase (GDP), EC 2.7.7.22
   GDP + H+ + D-Mannose 1-phosphate => GDP-D-mannose + Phosphate  (cytosol)
   Genes: WP_076972175.1

Subsystem: Cell Envelope Biosynthesis